Alanine and aspartate metabolism in Klebsiella oxytoca ERR2221335
Subsystem of AGORA2 Klebsiella oxytoca ERR2221335, a genome-scale metabolic model of Klebsiella oxytoca ERR2221335, version 2.01. It holds 11 reactions and 25 genes.
Reactions are grouped by the subsystem they have in other AGORA2 strains.

- L-alanine + glyoxylate => Glycine + Pyruvate in the cytoplasm. Alanine glyoxylate aminotransferase (irreversible) (EC 2.6.1.44), encoded by ERR2221335.contigs.RAST.CDS.449 and ERR2221335.contigs.RAST.CDS.449.
- L-alanine <=> D-alanine in the cytoplasm. Alanine Racemase (EC 5.1.1.1), encoded by ERR2221335.contigs.RAST.CDS.3974 or ERR2221335.contigs.RAST.CDS.3045.
- 2 D-alanine + ATP => ADP + D-Alanyl-D-alanine + H+ + phosphate in the cytoplasm. D-alanine--D-alanine ligase (EC 6.3.2.4), no gene assigned.
- D-alanine + FAD + H2O => FADH2 + Ammonium + Pyruvate in the cytoplasm. D-Amino acid dehydrogenase (EC 1.4.99.1), encoded by ERR2221335.contigs.RAST.CDS.3973.
- N(omega)-(L-Arginino)succinate <=> L-arginine + Fumarate in the cytoplasm. Argininosuccinate Lyase (EC 4.3.2.1), encoded by ERR2221335.contigs.RAST.CDS.990.
- L-aspartate + ATP + L-citrulline => AMP + N(omega)-(L-Arginino)succinate + H+ + Diphosphate in the cytoplasm. Argininosuccinate Synthase (EC 6.3.4.5), encoded by ERR2221335.contigs.RAST.CDS.2570.
- L-aspartate + ATP + L-glutamine + H2O => AMP + L-asparagine + L-glutamate + H+ + Diphosphate in the cytoplasm. Asparagine Synthase (Glutamine-Hydrolysing) (EC 6.3.5.4), encoded by ERR2221335.contigs.RAST.CDS.1651.
- L-asparagine + H2O => L-aspartate + Ammonium in the cytoplasm. L-Asparagine Amidohydrolase / Cyanoamino Acid Metabolism / Nitrogen Metabolism Ec:3.5.1.1 Ec:3.5.1.38, encoded by ERR2221335.contigs.RAST.CDS.1808 or ERR2221335.contigs.RAST.CDS.1807.
- L-aspartate + ATP + Ammonium => AMP + L-asparagine + H+ + Diphosphate in the cytoplasm. asparagine synthetase (EC 6.3.1.1), encoded by ERR2221335.contigs.RAST.CDS.581.
- L-aspartate => Fumarate + Ammonium in the cytoplasm. L-aspartase (EC 4.3.1.1), encoded by ERR2221335.contigs.RAST.CDS.2953.
- 2-Oxoglutarate + L-aspartate <=> L-glutamate + Oxaloacetate in the cytoplasm. Aspartate Transaminase (EC 2.6.1.1), encoded by ERR2221335.contigs.RAST.CDS.1548 or ERR2221335.contigs.RAST.CDS.4375 or ERR2221335.contigs.RAST.CDS.4464 or ERR2221335.contigs.RAST.CDS.4805 or ERR2221335.contigs.RAST.CDS.4446 or ERR2221335.contigs.RAST.CDS.613 or ERR2221335.contigs.RAST.CDS.228 or ERR2221335.contigs.RAST.CDS.2733 or ERR2221335.contigs.RAST.CDS.425 or ERR2221335.contigs.RAST.CDS.830 or ERR2221335.contigs.RAST.CDS.1974 or ERR2221335.contigs.RAST.CDS.1751 or ERR2221335.contigs.RAST.CDS.423 or ERR2221335.contigs.RAST.CDS.720.

Genes: ERR2221335.contigs.RAST.CDS.449, ERR2221335.contigs.RAST.CDS.3974, ERR2221335.contigs.RAST.CDS.3045, ERR2221335.contigs.RAST.CDS.990, ERR2221335.contigs.RAST.CDS.2570, ERR2221335.contigs.RAST.CDS.1651, ERR2221335.contigs.RAST.CDS.581, ERR2221335.contigs.RAST.CDS.2953, ERR2221335.contigs.RAST.CDS.1548, ERR2221335.contigs.RAST.CDS.4375, ERR2221335.contigs.RAST.CDS.4464, ERR2221335.contigs.RAST.CDS.4805, ERR2221335.contigs.RAST.CDS.4446, ERR2221335.contigs.RAST.CDS.613, ERR2221335.contigs.RAST.CDS.228, ERR2221335.contigs.RAST.CDS.2733, ERR2221335.contigs.RAST.CDS.425, ERR2221335.contigs.RAST.CDS.830, ERR2221335.contigs.RAST.CDS.1974, ERR2221335.contigs.RAST.CDS.1751, ERR2221335.contigs.RAST.CDS.423, ERR2221335.contigs.RAST.CDS.720, ERR2221335.contigs.RAST.CDS.3973, ERR2221335.contigs.RAST.CDS.1808, ERR2221335.contigs.RAST.CDS.1807